Glycerophospholipid metabolism in Profundibacter amoris

Class: Membrane lipid metabolism. Proteins placed by automatic annotation (unreviewed entries).

Member: glycerol-3-phosphate dehydrogenase [NAD(P)(+)] (EC 1.1.1.94); glycerol-3-phosphate dehydrogenase (NAD(+)) (EC 1.1.1.8). Genes: gpsA (BAR1_17555, A0A347UL51)
  sn-glycerol 3-phosphate + NAD(+) = dihydroxyacetone phosphate + NADH + H(+) [RHEA:11092]
  sn-glycerol 3-phosphate + NADP(+) = dihydroxyacetone phosphate + NADPH + H(+) [RHEA:11096]
